Lipopolysaccharide biosynthesis in Pseudomonas baltica

Class: Bacterial outer membrane biogenesis. Proteins placed by automatic annotation (unreviewed entries).

Member: 3-deoxy-8-phosphooctulonate synthase (EC 2.5.1.55). Genes: kdsA (H7993_09875, A0A7X1G568)
  D-arabinose 5-phosphate + phosphoenolpyruvate + H2O = 3-deoxy-alpha-D-manno-2-octulosonate-8-phosphate + phosphate [RHEA:14053]
Member: Kdo2-lipid IVA acyltransferase (EC 2.3.1.241). Genes: lpxL (H7993_07615, A0A7X1G4X8)
  an alpha-Kdo-(2->4)-alpha-Kdo-(2->6)-lipid IVA + a fatty acyl-[ACP] = an alpha-Kdo-(2->4)-alpha-Kdo-(2->6)-(acyl)-lipid IVA + holo-[ACP] [RHEA:69396]
